ICAM1
Organism: Equus caballus

Ligands in cell-cell communication lists:
1. ITGB2: listed by ConnectomeDB2025; inferred from the human pair; PMID 1980124
2. MUC1: listed by ConnectomeDB2025; inferred from the human pair; PMID 22866263
3. SELP: listed by ConnectomeDB2025; inferred from the human pair; PMID 14507735